Organism: Allomyces macrogynus ATCC 38327. Proteins placed by automatic annotation (unreviewed entries).

Member: deoxyhypusine monooxygenase (EC 1.14.99.29). Genes: LIA1 (AMAG_11049, A0A0L0SSD2), LIA1 (AMAG_11660, A0A0L0SW25)
  [eIF5A protein]-deoxyhypusine + AH2 + O2 = [eIF5A protein]-hypusine + A + H2O [RHEA:14101]

Pathway: eIF5A hypusination (protein modification) in Allomyces macrogynus ATCC 38327.
